Clostridium sp. JN-9
====================

Carbohydrate-active enzymes of this genome, by CAZy family (locus or protein name [GenBank protein]).
Taxonomy ID: 2507159
Lineage: cellular organisms; Bacteria; Bacillati; Bacillota; Clostridia; Eubacteriales; Clostridiaceae; Clostridium; unclassified Clostridium
Glycoside Hydrolases (GH) in 29 proteins; GlycosylTransferases (GT) in 32 proteins; Polysaccharide Lyases (PL) in 1 proteins; Carbohydrate Esterases (CE) in 6 proteins; Carbohydrate-Binding Modules (CBM) in 6 proteins

GH1
  EQM05_13600 [QAT41214.1]
GH4
  EQM05_12200 [QAT40961.1]
  EQM05_12070 [QAT40937.1]
  EQM05_09490 [QAT40478.1]
GH13
  EQM05_04475 [QAT39565.1]
  EQM05_06360 [QAT39899.1]
GH15
  EQM05_06320 [QAT39893.1]
GH23
  EQM05_04520 [QAT39574.1]
  EQM05_03100 [QAT39323.1]
GH25
  EQM05_04340 [QAT39541.1]
GH31
  EQM05_00620 [QAT38885.1]
GH42
  EQM05_06525 [QAT39929.1]
GH57
  EQM05_03560 [QAT39394.1]
GH65
  EQM05_13915 [QAT41275.1]
  EQM05_06230 [QAT39880.1]
  EQM05_10200 [QAT40602.1]
GH66
  EQM05_06350 [QAT39897.1]
  EQM05_06355 [QAT39898.1]
GH112
  EQM05_06520 (GnpA) [QAT39928.1]
GH113
  EQM05_00135 [QAT38809.1]
GH170
  EQM05_13185 [QAT41142.1]
  EQM05_12175 [QAT40956.1]
  EQM05_05825 [QAT39807.1]
GHnc
  EQM05_10300 [QAT40622.1]
GT2
  EQM05_12665 [QAT41048.1]
  EQM05_12650 [QAT41045.1]
  EQM05_08235 [QAT40246.1]
  EQM05_12655 [QAT41046.1]
  EQM05_10365 [QAT40635.1]
  EQM05_07520 [QAT41643.1]
  EQM05_12575 [QAT41033.1]
  EQM05_09665 [QAT40507.1]
GT4
  EQM05_09635 [QAT40502.1]
  EQM05_09660 [QAT40506.1]
  EQM05_01970 (fragment) [QAT39125.1]
  EQM05_00960 [QAT38943.1]
  EQM05_11885 [QAT40908.1]
  EQM05_13090 [QAT41124.1]
  EQM05_00985 [QAT41571.1]
  EQM05_01960 (fragment) [QAT39123.1]
  EQM05_12770 [QAT41069.1]
  EQM05_09655 [QAT40505.1]
  EQM05_04740 [QAT39614.1]
GT5
  EQM05_03810 (GlgA) [QAT39442.1]
GT26
  EQM05_11890 [QAT40909.1]
GT28
  EQM05_10005 [QAT40569.1]
  EQM05_04900 [QAT39642.1]
  EQM05_01045 [QAT38959.1]
GT35
  EQM05_08805 [QAT40349.1]
  EQM05_14330 (GlgP) [QAT41351.1]
GT51
  EQM05_04010 [QAT39480.1]
GT84+GH189+GH94
  EQM05_02785 [QAT39263.1]
GT119
  EQM05_06960 (SpovE) [QAT40010.1]
  EQM05_04600 (RodA) [QAT39589.1]
  EQM05_13810 [QAT41254.1]
GT121
  EQM05_11895 [QAT40910.1]
PLnc
  EQM05_09650 [QAT40504.1]
CE4
  EQM05_11740 [QAT40881.1]
  EQM05_03950 (PdaA) [QAT39469.1]
  EQM05_03600 [QAT39402.1]
  EQM05_03785 (PdaB) [QAT39437.1]
  EQM05_13275 [QAT41153.1]
CE9
  EQM05_08830 (NagA) [QAT40354.1]
CBM48+GH13
  EQM05_04765 (GlgB) [QAT39618.1]
  EQM05_03090 (PulA) [QAT39321.1]
CBM50
  EQM05_01005 [QAT38951.1]
  EQM05_08765 [QAT40344.1]
CBM50+CBM50
  EQM05_13450 [QAT41185.1]
CBM50+CBM50+GH18
  EQM05_06560 [QAT39936.1]